Malonyl-CoA biosynthesis in Streptomyces indicus

Class: Lipid metabolism. Proteins placed by automatic annotation (unreviewed entries).

Sub-pathway: malonyl-CoA from acetyl-CoA
Step 1 of 1: acetyl-CoA carboxytransferase (EC 2.1.3.15). Genes: SAMN05421806_10934 (A0A1G9D5K3)
  N(6)-carboxybiotinyl-L-lysyl-[protein] + acetyl-CoA = N(6)-biotinyl-L-lysyl-[protein] + malonyl-CoA [RHEA:54728]
